Prephenate biosynthesis in Ewingella americana ATCC 33852

Class: Metabolic intermediate biosynthesis. Proteins placed by automatic annotation (unreviewed entries).

Sub-pathway: prephenate from chorismate
Step 1 of 1: chorismate mutase (EC 5.4.99.5); prephenate dehydrogenase (EC 1.3.1.12). Genes: tyrA (GEAM_0467, A0A085GNC9)
  chorismate = prephenate [RHEA:13897]
  prephenate + NAD(+) = 3-(4-hydroxyphenyl)pyruvate + CO2 + NADH [RHEA:13869]
Step 1 of 1: chorismate mutase (EC 5.4.99.5); prephenate dehydratase (EC 4.2.1.51). Genes: GEAM_0468 (A0A085GND0)
  chorismate = prephenate [RHEA:13897]
  prephenate + H(+) = 3-phenylpyruvate + CO2 + H2O [RHEA:21648]
